# LYST
Organism: Homo sapiens
Modification: phosphorylation
Evidence: text mining, prediction, high-throughput screens or automatic expansion of pathway diagrams; not curated as such by hand; the effect may be indirect
Protein name: Lysosomal-trafficking regulator

Proteins and sites reported downstream:
1. TP53: Ser15 [REACH, Sparser; PMID 12951835]